Organism: Olea europaea
Source: MapMan bin assignment (PLAZA 5.0)

Component BRF1 (1):
Oeu044210.1

Component BDP1 (1):
Oeu005537.3

MapMan bin: RNA biosynthesis > RNA polymerase III-dependent transcription > TFIIIb transcription factor complex
Identifier: 15.4.3
Parent bin: RNA biosynthesis > RNA polymerase III-dependent transcription
Child terms with annotated genes: RNA biosynthesis > RNA polymerase III-dependent transcription > TFIIIb transcription factor complex > component BRF1 (1); RNA biosynthesis > RNA polymerase III-dependent transcription > TFIIIb transcription factor complex > component BDP1 (1)
